Lysine biosynthesis in Lautropia mirabilis NCTC12852

Genome GCF_900637555.1 (Betaproteobacteria); 11 of 12 orthologous groups present.

- MetL1, Aspartate kinase (COG0527; EC 2.7.2.4): EL249_RS10315 (WP_005672578.1, 426 aa)
  L-aspartate + ATP = 4-phospho-L-aspartate + ADP
- Asd, Aspartate-semialdehyde dehydrogenase (COG0136; EC 1.2.1.11): EL249_RS07610 (WP_005673325.1, 375 aa)
  L-aspartate 4-semialdehyde + phosphate + NADP(+) = 4-phospho-L-aspartate + NADPH + H(+)
- DapA, 4-hydroxy-tetrahydrodipicolinate synthase (COG0329; EC 4.3.3.7): EL249_RS07785 (WP_040529800.1, 294 aa), EL249_RS07945 (WP_005673248.1, 328 aa)
  L-aspartate 4-semialdehyde + pyruvate = (2S,4S)-4-hydroxy-2,3,4,5-tetrahydrodipicolinate + H2O + H(+)
- DapB, 4-hydroxy-tetrahydrodipicolinate reductase (COG0289; EC 1.17.1.8): EL249_RS11125 (WP_005672318.1, 270 aa)
  (1) (S)-2,3,4,5-tetrahydrodipicolinate + NAD(+) + H2O = (2S,4S)-4-hydroxy-2,3,4,5-tetrahydrodipicolinate + NADH + H(+). (2) (S)-2,3,4,5-tetrahydrodipicolinate + NADP(+) + H2O = (2S,4S)-4-hydroxy-2,3,4,5-tetrahydrodipicolinate + NADPH + H(+)
- DapD, Tetrahydrodipicolinate N-succinyltransferase (COG2171; EC 2.3.1.117): EL249_RS08265 (WP_005673167.1, 283 aa)
  (S)-2,3,4,5-tetrahydrodipicolinate + succinyl-CoA + H2O = (S)-2-succinylamino-6-oxoheptanedioate + CoA
- AbgB, N-acetyldiaminopimelate deacetylase (COG1473; EC 3.5.1.47): EL249_RS13005 (WP_005671656.1, 396 aa)
  N-acetyl-(2S,6S)-2,6-diaminopimelate + H2O = (2S,6S)-2,6-diaminopimelate + acetate
- DapF, Diaminopimelate epimerase (COG0253; EC 5.1.1.7): EL249_RS01650 (WP_005674765.1, 309 aa)
  (2S,6S)-2,6-diaminopimelate = meso-2,6-diaminopimelate
- LysA, Diaminopimelate decarboxylase (COG0019; EC 4.1.1.20): EL249_RS03865 (WP_005674230.1, 430 aa), EL249_RS10375 (WP_005672565.1, 366 aa)
  meso-2,6-diaminopimelate + H(+) = L-lysine + CO2
- ARO8, 2-aminoadipate aminotransferase (COG1167; EC 2.6.1.39): EL249_RS08505 (WP_005673109.1, 459 aa)
  L-2-aminoadipate + 2-oxoglutarate = 2-oxoadipate + L-glutamate
- LysX, LysW-2-aminoadipate ligase (COG0189; EC 6.3.2.43): EL249_RS02275 (WP_005674604.1, 321 aa)
  [amino-group carrier protein]-C-terminal-L-glutamate + L-2-aminoadipate + ATP = [amino-group carrier protein]-C-terminal-N-(1,4-dicarboxybutan-1-yl)-L-glutamine + ADP + phosphate + H(+)
- Saccharopine reductase, EC 1.5.1.10 (COG1748): EL249_RS10380 (WP_005672564.1, 419 aa)
Not found in this genome: Lys2b (COG3320)
